One subsystem of AGORA2 Gracilibacillus timonensis CSUR P2481, a genome-scale metabolic model of Gracilibacillus timonensis CSUR P2481, version 2.01: 20 reactions and 30 genes.
Reactions are grouped by the subsystem they have in other AGORA2 strains.

reaction | equation | compartment | EC | gene rule | PMID
aldehyde dehydrogenase (aminoacetaldehyde, nad[c]) | Aminoacetaldehyde + Water + Nicotinamide adenine dinucleotide <-> Glycine + 2 proton + Nicotinamide adenine dinucleotide - reduced | cytoplasm | 1.2.1.3 | BN6556_RS12150 | -
acetaldehyde dehydrogenase (acetylating) | Acetaldehyde + Coenzyme A + Nicotinamide adenine dinucleotide <-> Acetyl-CoA + proton + Nicotinamide adenine dinucleotide - reduced | cytoplasm | 1.2.1.10 | BN6556_RS01885 or BN6556_RS14400 or BN6556_RS01885 or BN6556_RS21935 | -
Acetyl-CoA:carbon-dioxide ligase (ADP-forming) | Acetyl-CoA + Carboxybiotin-carboxyl-carrier protein -> Holocarboxylase (biotin covalent bound to Lys residue of apoC) + Malonyl-CoA | cytoplasm | 6.4.1.2 | BN6556_RS18985 and BN6556_RS18990 | -
phosphotransacetylase | Acetyl-CoA + hydrogenphosphate <-> Acetyl phosphate + Coenzyme A | cytoplasm | 2.3.1.8 | BN6556_RS05540 | -
acetate kinase | Acetate + ATP <-> Acetyl phosphate + ADP | cytoplasm | 2.7.2.1 | BN6556_RS19095 | -
acylphosphatase (2) | Acetyl phosphate + Water -> Acetate + proton + hydrogenphosphate | cytoplasm | 3.6.1.7 | BN6556_RS16195 | -
alcohol dehydrogenase (glycerol) | D-Glyceraldehyde + proton + Nicotinamide adenine dinucleotide - reduced <-> Glycerol + Nicotinamide adenine dinucleotide | cytoplasm | 1.1.1.1 | BN6556_RS01885 or BN6556_RS14400 or BN6556_RS21935 | -
Alcohol Dehydrogenase (D-Lactaldehyde) | (R)-lactaldehyde + Nicotinamide adenine dinucleotide -> proton + methylglyoxal + Nicotinamide adenine dinucleotide - reduced | cytoplasm | - | BN6556_RS12075 or BN6556_RS08290 or BN6556_RS12075 or BN6556_RS08290 | -
Lactoylglutathione Lyase | Reduced glutathione + methylglyoxal -> (R)-S-lactoylglutathionate(1-) | cytoplasm | 4.4.1.5 | BN6556_RS16590 | -
Hydroxyacylglutathione Hydrolase | Water + (R)-S-lactoylglutathionate(1-) -> Reduced glutathione + proton + D-lactate | cytoplasm | 3.1.2.6 | BN6556_RS15125 | -
alcohol dehydrogenase Propanal | proton + Nicotinamide adenine dinucleotide - reduced + Propanal <-> Nicotinamide adenine dinucleotide + 1-Propanol | cytoplasm | - | BN6556_RS01885 or BN6556_RS14400 or BN6556_RS21935 | -
Lactaldehyde Dehydrogenase | Water + (S)-lactaldehyde + Nicotinamide adenine dinucleotide -> 2 proton + L-lactate + Nicotinamide adenine dinucleotide - reduced | cytoplasm | 1.2.1.22 | BN6556_RS16685 | -
L-Lactate dehydrogenase (ubiquinone) | L-lactate + Ubiquinone-8 -> Pyruvate + Ubiquinol-8 | cytoplasm | 1.1.2.3 | BN6556_RS13580 | -
2-aceto-2-hydroxybutanoate synthase | 2-Oxobutanoate + proton + Pyruvate -> (S)-2-Aceto-2-hydroxybutanoate + Carbon dioxide | cytoplasm | 2.2.1.6 | BN6556_RS14355 or BN6556_RS14350 | -
pyruvate dehydrogenase | Coenzyme A + Nicotinamide adenine dinucleotide + Pyruvate -> Acetyl-CoA + Carbon dioxide + Nicotinamide adenine dinucleotide - reduced | cytoplasm | 1.2.1, 1.2.1.51, 1.2.4.1 | BN6556_RS14540 or BN6556_RS08865 or BN6556_RS14525 or BN6556_RS14530 or BN6556_RS14535 | -
pyruvate formate lyase | Coenzyme A + Pyruvate -> Acetyl-CoA + Formate | cytoplasm | 2.3.1.54 | BN6556_RS19550 | -
L-Lactate dehydrogenase (menaquinone) | L-lactate + Menaquinone 8 -> Menaquinol 8 + Pyruvate | cytoplasm | 1.1.2.3 | BN6556_RS13580 | -
phosphoenolpyruvate carboxylase, reversible | proton + Oxaloacetate + hydrogenphosphate <-> Carbon dioxide + Water + Phosphoenolpyruvate | cytoplasm | 4.1.1.31 | BN6556_RS12895 | -
Dihydroxyacetone phosphotransferase | glycerone + Phosphoenolpyruvate -> Dihydroxyacetone phosphate + Pyruvate | cytoplasm | 2.7.1.121 | BN6556_RS12930 or BN6556_RS12930 or BN6556_RS12925 or BN6556_RS12920 or BN6556_RS13645 or BN6556_RS14015 | -
Methylglyoxal Synthase | Dihydroxyacetone phosphate -> methylglyoxal + hydrogenphosphate | cytoplasm | 4.2.3.3 | BN6556_RS15865 | -

Genes: BN6556_RS12150, BN6556_RS01885, BN6556_RS14400, BN6556_RS21935, BN6556_RS18985, BN6556_RS18990, BN6556_RS14355, BN6556_RS14350, BN6556_RS19095, BN6556_RS16195, BN6556_RS12075, BN6556_RS08290, BN6556_RS12930, BN6556_RS12925, BN6556_RS12920, BN6556_RS13645, BN6556_RS14015, BN6556_RS15125, BN6556_RS16685, BN6556_RS16590, BN6556_RS13580, BN6556_RS15865, BN6556_RS14540, BN6556_RS08865, BN6556_RS14525, BN6556_RS14530, BN6556_RS14535, BN6556_RS19550, BN6556_RS12895, BN6556_RS05540

Subsystem: Pyruvate metabolism